# Ascorbate and aldarate metabolism - Nocardiopsis exhalans
KEGG pathway nex00053
Organism: Nocardiopsis exhalans (Prokaryotes > Bacteria > Actinomycetota > Nocardiopsis)
Derived from the reference map by orthology, which does not show that the pathway is active here.
Class: Metabolism > Carbohydrate metabolism

[Reactions]
UDP-glucose => UDP-glucuronate. UDP-glucose + H2O + 2 NAD+ <=> UDP-glucuronate + 2 NADH + 2 H+ (R00286, EC 1.1.1.22). Catalysed by UDPglucose 6-dehydrogenase: NE857_28910.
L-Ribulose 5-phosphate <=> D-Xylulose 5-phosphate (R05850, EC 5.1.3.4). Catalysed by L-ribulose-5-phosphate 4-epimerase: NE857_15010.
D-Glucuronolactone <=> D-Glucarate. D-Glucuronolactone + NAD+ + 2 H2O <=> D-Glucarate + NADH + H+ (R02957, EC 1.2.1.3). Catalysed by aldehyde dehydrogenase (NAD+): NE857_00685, NE857_12175, NE857_16015, NE857_24115, NE857_25655.
5-Dehydro-4-deoxy-D-glucarate <=> 2,5-Dioxopentanoate. 5-Dehydro-4-deoxy-D-glucarate <=> 2,5-Dioxopentanoate + H2O + CO2 (R02279, EC 4.2.1.41). Catalysed by 5-dehydro-4-deoxyglucarate dehydratase: NE857_16960.
2,5-Dioxopentanoate <=> 2-Oxoglutarate. 2,5-Dioxopentanoate + NADP+ + H2O <=> 2-Oxoglutarate + NADPH + H+ (R00264, EC 1.2.1.3). Catalysed by aldehyde dehydrogenase (NAD+): NE857_00685, NE857_12175, NE857_16015, NE857_24115, NE857_25655.
